# Enzyme classification > EC_4 lyases

Organism: Acer truncatum
Source: MapMan bin assignment (PLAZA 5.0)

Enzyme classification > EC_4 lyases > EC_4.1 carbon-carbon lyase (1):
Atru.chr10.351

Enzyme classification > EC_4 lyases > EC_4.2 carbon-oxygen lyase (19):
Atru.chr1.638 Atru.chr10.1370 Atru.chr10.2060 Atru.chr10.2064 Atru.chr10.2160 Atru.chr10.2162 Atru.chr12.1445 Atru.chr12.576 Atru.chr2.1238 Atru.chr2.3108 Atru.chr2.3318 Atru.chr2.3609 Atru.chr2.3772 Atru.chr4.1959 Atru.chr6.3110 Atru.chr8.1645 Atru.chr8.2493 Atru.chr9.1592 Atru.chr9.2310

Enzyme classification > EC_4 lyases > EC_4.3 carbon-nitrogen lyase (10):
- Atru.chr1.1501
- Atru.chr11.1481
- Atru.chr9.672
- Atru.chr11.1451
- Atru.chr4.1253
- Atru.chr3.3070
- Atru.chr7.1723
- Atru.chr11.2671
- Atru.chr7.1722
- Atru.chr9.675

Enzyme classification > EC_4 lyases > EC_4.4 carbon-sulfur lyase (7):
Atru.chr5.558, Atru.chr9.2119, Atru.chr10.174, Atru.chr1.618, Atru.chr9.1477, Atru.chr5.574, Atru.chr3.3195

Identifier: 50.4
Parent bin: Enzyme classification
Child terms with annotated genes: Enzyme classification > EC_4 lyases > EC_4.1 carbon-carbon lyase (1); Enzyme classification > EC_4 lyases > EC_4.2 carbon-oxygen lyase (19); Enzyme classification > EC_4 lyases > EC_4.3 carbon-nitrogen lyase (10); Enzyme classification > EC_4 lyases > EC_4.4 carbon-sulfur lyase (7)
